CTP biosynthesis via de novo pathway in Antrihabitans cavernicola

Class: Pyrimidine metabolism. Proteins placed by automatic annotation (unreviewed entries).

Sub-pathway: UDP from UMP (UMPK route)
Step 1 of 1: UMP kinase (EC 2.7.4.22). Genes: pyrH (FOY51_07300, A0A5A7SDH3)
  UMP + ATP = UDP + ADP [RHEA:24400]

Sub-pathway: CTP from UDP
Step 2 of 2: CTP synthase (glutamine hydrolyzing) (EC 6.3.4.2). Genes: pyrG (FOY51_26650, A0A5A7S0I7)
  UTP + L-glutamine + ATP + H2O = CTP + L-glutamate + ADP + phosphate + 2 H(+) [RHEA:26426]
  UTP + NH4(+) + ATP = CTP + ADP + phosphate + 2 H(+) [RHEA:16597]
  L-glutamine + H2O = L-glutamate + NH4(+) [RHEA:15889]
